Organism: Frankliniella occidentalis. Proteins placed by automatic annotation (unreviewed entries).

Other members. Genes: LOC113209089 (A0A6J1SN60), LOC113210398 (A0A6J1STI0)

Pathway: protein neddylation (protein modification) in Frankliniella occidentalis.
